AGORA2 Roseburia faecis ERR2221408: Reactions with no subsystem
Organism: Roseburia faecis ERR2221408
3 reactions and 13 genes.

- ADP [cytosol] + 4 proton [extracellular space] + hydrogenphosphate [cytosol] → ATP [cytosol] + Water [cytosol] + 3 proton [cytosol]. ATP synthase (four protons for one ATP) (EC 3.6.3.14), encoded by unknown gene and (ERR2221408.contigs.RAST.CDS.3379 or ERR2221408.contigs.RAST.CDS.1633) and (ERR2221408.contigs.RAST.CDS.1635 or ERR2221408.contigs.RAST.CDS.3377) and (ERR2221408.contigs.RAST.CDS.3378 or ERR2221408.contigs.RAST.CDS.1634) and ERR2221408.contigs.RAST.CDS.3371 and unknown gene and (ERR2221408.contigs.RAST.CDS.1636 or ERR2221408.contigs.RAST.CDS.3376) and unknown gene and (ERR2221408.contigs.RAST.CDS.1637 or ERR2221408.contigs.RAST.CDS.3375).
- 2 proton [cytosol] + 0.5 O2 [cytosol] + Ubiquinol-8 [cytosol] → Water [cytosol] + 2 proton [extracellular space] + Ubiquinone-8 [cytosol]. cytochrome oxidase bd (ubiquinol-8: 2 protons) (EC 1.10.3.14), encoded by unknown genes and ERR2221408.contigs.RAST.CDS.466 and unknown genes and ERR2221408.contigs.RAST.CDS.2582.
- 0.0030965 10-Formyltetrahydrofolate + 0.0030965 2-Demethylmenaquinone 8 + 0.0030965 5-Methyltetrahydrofolate + 0.0030965 acyl carrier protein + 0.025011 Peptidoglycan polymer (n subunits) + 0.0030965 Adenosylcobalamin + 0.42793 L-alanine + 0.0030965 S-Adenosyl-L-methionine + 0.2467 L-arginine + 0.20083 L-asparagine + 0.20083 L-aspartate + 40.1102 ATP + 0.0030965 calcium(2+) + 0.0030965 Chloride + 0.010648 cardiolipin (tetraoctadecanoyl, n-C18:0) + 0.010648 cardiolipin (14-methyl-hexadecanoyl, anteiso-C17) + 0.010648 cardiolipin (15-methyl-hexadecanoyl, iso-C17) + 0.0030965 Coenzyme A + 0.0030965 Co2+ + 0.084104 CTP + 0.0030965 Cu2+ + 0.076147 L-cysteine + 0.018832 dATP + 0.013212 dCTP + 0.013212 dGTP + DNA replication + 0.018832 dTTP + 0.0030965 Flavin adenine dinucleotide oxidized + 0.0030965 Fe2+ + 0.0030965 Fe3+ + 0.21909 L-glutamine + 0.21909 L-glutamate + 0.50987 Glycine + 0.001806 glycerol teichoic acid (n=45), linked, unsubstituted + 0.001806 glycerol teichoic acid (n=45), linked, D-ala substituted + 0.001806 glycerol teichoic acid (n=45), linked, glucose substituted + 0.0030965 Reduced glutathione + 0.13541 GTP + 35.5403 Water + 0.079264 L-histidine + 0.2418 L-isoleucine + 0.0030965 potassium + 0.37539 L-leucine + 0.28544 L-lysine + 0.1278 L-methionine + 0.0030965 magnesium + 0.0030965 Mn2+ + 0.0030965 Menaquinone 8 + 0.0030965 Nicotinamide adenine dinucleotide + 0.0030965 Nicotinamide adenine dinucleotide phosphate + 0.010648 phosphatidylethanolamine (dioctadecanoyl, n-C18:0) + 0.010648 Phosphatidylethanolamine (14-methyl-hexadecanoyl, anteiso-C17) + 0.010648 Phosphatidylethanolamine (15-methyl-hexadecanoyl, iso-C17) + 0.010648 Phosphatidylglycerol (dioctadecanoyl, n-C18:0) + 0.010648 Phosphatidylglycerol (14-methyl-hexadecanoyl, anteiso-C17) + 0.010648 Phosphatidylglycerol (15-methyl-hexadecanoyl, iso-C17) + 0.15452 L-phenylalanine + 0.0030965 Protoheme + 0.18435 L-proline + Protein biosynthesis + 0.0030965 Putrescine + 0.0030965 Pyridoxal 5-phosphate + 0.0030965 Ubiquinone-8 + 0.0030965 Riboflavin + RNA transcription + 0.17946 L-serine + 0.0030965 Siroheme + 0.0030965 sulfate + 0.0030965 Spermidine + 0.001885 minor teichoic acid (acetylgalactosamine glucose phosphate, n=30) + 0.0030965 5,6,7,8-Tetrahydrofolate + 0.0030965 Thiamine diphosphate + 0.21107 L-threonine + 0.047202 L-tryptophan + 0.12068 L-tyrosine + 0.025011 Undecaprenyl diphosphate + 0.090832 UTP + 0.35223 L-valine + 0.0030965 Zinc → 0.025011 Peptidoglycan polymer (n-1 subunits) + 40 ADP + 0.0030965 apoprotein + Produced biomass + 0.0030965 Cobinamide + 0.0030965 5,6-Dimethylbenzimidazole + 40 proton + 39.9969 hydrogenphosphate + 0.48461 Diphosphate in the cytosol. bio1, no gene assigned.

Genes: ERR2221408.contigs.RAST.CDS.3379, ERR2221408.contigs.RAST.CDS.1633, ERR2221408.contigs.RAST.CDS.1635, ERR2221408.contigs.RAST.CDS.3377, ERR2221408.contigs.RAST.CDS.3378, ERR2221408.contigs.RAST.CDS.1634, ERR2221408.contigs.RAST.CDS.3371, ERR2221408.contigs.RAST.CDS.1636, ERR2221408.contigs.RAST.CDS.3376, ERR2221408.contigs.RAST.CDS.1637, ERR2221408.contigs.RAST.CDS.3375, ERR2221408.contigs.RAST.CDS.466, ERR2221408.contigs.RAST.CDS.2582